Pathway: Carbon fixation in photosynthetic organisms - Vibrio mimicus
KEGG pathway vmi00710
Organism: Vibrio mimicus (Prokaryotes > Bacteria > other Gammaproteobacteria > Vibrio)
Derived from the reference map by orthology, which does not show that the pathway is active here.
Class: Metabolism > Energy metabolism

[CAM (Crassulacean acid metabolism), dark (module M00168, complete in this genome)]
(1) Phosphoenolpyruvate + CO2 => Oxaloacetate. Orthophosphate + Oxaloacetate <=> H2O + Phosphoenolpyruvate + CO2 (R00345, EC 4.1.1.31). Catalysed by phosphoenolpyruvate carboxylase: AL543_08085.
(2) Oxaloacetate => (S)-Malate. (S)-Malate + NAD+ <=> Oxaloacetate + NADH + H+ (R00342, EC 1.1.1.37). Catalysed by malate dehydrogenase: AL543_11355.

[Reductive pentose phosphate cycle (Calvin cycle) (module M00165, partly present)]
(1) CO2 + D-Ribulose 1,5-bisphosphate => 3-Phospho-D-glycerate. Reaction R00024. No gene is listed for this step.
(2) 3-Phospho-D-glycerate => 3-Phospho-D-glyceroyl phosphate. ATP + 3-Phospho-D-glycerate <=> ADP + 3-Phospho-D-glyceroyl phosphate (R01512, EC 2.7.2.3). Catalysed by phosphoglycerate kinase: pgk (AL543_11630).
(3) 3-Phospho-D-glyceroyl phosphate => D-Glyceraldehyde 3-phosphate. D-Glyceraldehyde 3-phosphate + Orthophosphate + NAD+ <=> 3-Phospho-D-glyceroyl phosphate + NADH + H+ (R01061, EC 1.2.1.12). Catalysed by glyceraldehyde 3-phosphate dehydrogenase (phosphorylating): AL543_05940, gap (AL543_19260).
(4) D-Glyceraldehyde 3-phosphate <=> Glycerone phosphate (R01015, EC 5.3.1.1). Catalysed by triosephosphate isomerase (TIM): AL543_08195.
(5) D-Glyceraldehyde 3-phosphate + Glycerone phosphate => D-Fructose 1,6-bisphosphate. D-Fructose 1,6-bisphosphate <=> Glycerone phosphate + D-Glyceraldehyde 3-phosphate (R01068, EC 4.1.2.13). Catalysed by fructose-bisphosphate aldolase, class II: AL543_11635.
(6) D-Fructose 1,6-bisphosphate => D-Fructose 6-phosphate. D-Fructose 1,6-bisphosphate + H2O <=> D-Fructose 6-phosphate + Orthophosphate (R00762, EC 3.1.3.11). Catalysed by fructose-1,6-bisphosphatase II: glpX (AL543_08275); fructose-1,6-bisphosphatase I: AL543_07585.
(7) D-Fructose 6-phosphate + D-Glyceraldehyde 3-phosphate <=> D-Erythrose 4-phosphate + D-Xylulose 5-phosphate (R01067, EC 2.2.1.1). Catalysed by transketolase: tkt (AL543_04010), tkt (AL543_11610).
(8) D-Erythrose 4-phosphate + Glycerone phosphate => Sedoheptulose 1,7-bisphosphate. Sedoheptulose 1,7-bisphosphate <=> Glycerone phosphate + D-Erythrose 4-phosphate (R01829, EC 4.1.2.13). Catalysed by fructose-bisphosphate aldolase, class II: AL543_11635.
(9) From the product of step 7: D-Erythrose 4-phosphate + D-Fructose 6-phosphate => Sedoheptulose 7-phosphate + D-Glyceraldehyde 3-phosphate. Sedoheptulose 7-phosphate + D-Glyceraldehyde 3-phosphate <=> D-Erythrose 4-phosphate + D-Fructose 6-phosphate (R08575, EC 2.2.1.2). Catalysed by transaldolase: tal (AL543_04015).
(10) From the product of step 8: Sedoheptulose 1,7-bisphosphate => Sedoheptulose 7-phosphate. Reaction R01845. No gene is listed for this step.
(11) Sedoheptulose 7-phosphate + D-Glyceraldehyde 3-phosphate <=> D-Ribose 5-phosphate + D-Xylulose 5-phosphate (R01641, EC 2.2.1.1). Catalysed by transketolase: tkt.
(12) D-Ribose 5-phosphate <=> D-Ribulose 5-phosphate (R01056, EC 5.3.1.6). Catalysed by ribose 5-phosphate isomerase A: AL543_07215.
(13) From the product of step 11: D-Xylulose 5-phosphate => D-Ribulose 5-phosphate. D-Ribulose 5-phosphate <=> D-Xylulose 5-phosphate (R01529, EC 5.1.3.1). Catalysed by ribulose-phosphate 3-epimerase: AL543_07985.
(14) D-Ribulose 5-phosphate => D-Ribulose 1,5-bisphosphate. ATP + D-Ribulose 5-phosphate <=> ADP + D-Ribulose 1,5-bisphosphate (R01523, EC 2.7.1.19). Catalysed by phosphoribulokinase: AL543_07925.

[Further reactions]
Oxaloacetate => Phosphoenolpyruvate. ATP + Oxaloacetate <=> ADP + Phosphoenolpyruvate + CO2 (R00341, EC 4.1.1.49). Catalysed by phosphoenolpyruvate carboxykinase (ATP): pckA (AL543_08530).
(S)-Malate <=> Pyruvate + CO2. (S)-Malate + NADP+ <=> Pyruvate + CO2 + NADPH + H+ (R00216, EC 1.1.1.40). Catalysed by malate dehydrogenase (oxaloacetate-decarboxylating)(NADP+): AL543_08245.

[Modules complete in this genome]
CAM (Crassulacean acid metabolism), dark (M00168)
